# Tryptophan metabolism - Psittacula echo (Mauritius parakeet)
KEGG pathway pech00380
Organism: Psittacula echo (Mauritius parakeet) (Eukaryotes > Animals > Birds > Psittaciformes)
Derived from the reference map by orthology, which does not show that the pathway is active here.
Only part of this genome's gene assignments is listed here.
Class: Metabolism > Amino acid metabolism

Reactions
* 2-Amino-3-carboxymuconate semialdehyde => 2-Aminomuconate semialdehyde. 2-Amino-3-carboxymuconate semialdehyde <=> 2-Aminomuconate semialdehyde + CO2 (R04323, EC 4.1.1.45). Catalysed by aminocarboxymuconate-semialdehyde decarboxylase: ACMSD (308222892).
* Indole-3-acetaldehyde => Indole-3-acetate. Indole-3-acetaldehyde + NAD+ + H2O <=> Indole-3-acetate + NADH + H+ (R02678, EC 1.2.1.3). Catalysed by aldehyde dehydrogenase family 9 member A1: ALDH9A1 (308223631).
* L-Kynurenine => 4-(2-Aminophenyl)-2,4-dioxobutanoate. L-Kynurenine + 2-Oxoglutarate <=> 4-(2-Aminophenyl)-2,4-dioxobutanoate + L-Glutamate (R01956, EC 2.6.1.7). Catalysed by kynurenine---oxoglutarate transaminase / cysteine-S-conjugate beta-lyase / glutamine---phenylpyruvate transaminase: KYAT3 (308224089).
* 3-Hydroxy-L-kynurenine => 4-(2-Amino-3-hydroxyphenyl)-2,4-dioxobutanoate. 3-Hydroxy-L-kynurenine + 2-Oxoglutarate <=> 4-(2-Amino-3-hydroxyphenyl)-2,4-dioxobutanoate + L-Glutamate (R04171, EC 2.6.1.7). Catalysed by kynurenine---oxoglutarate transaminase / cysteine-S-conjugate beta-lyase / glutamine---phenylpyruvate transaminase: KYAT3.
* 2-Oxoadipate => Glutaryl-CoA. 2-Oxoadipate + CoA + NAD+ <=> Glutaryl-CoA + CO2 + NADH + H+ (R01933, EC 1.2.1.-). Catalysed by dihydrolipoyl dehydrogenase: DLD (308231156).
* Crotonoyl-CoA => (S)-3-Hydroxybutanoyl-CoA. (S)-3-Hydroxybutanoyl-CoA <=> Crotonoyl-CoA + H2O (R03026, EC 4.2.1.17). Catalysed by enoyl-CoA hydratase / 3-hydroxyacyl-CoA dehydrogenase / 3,2-trans-enoyl-CoA isomerase: EHHADH (308224414).
* (S)-3-Hydroxybutanoyl-CoA => Acetoacetyl-CoA. (S)-3-Hydroxybutanoyl-CoA + NAD+ <=> Acetoacetyl-CoA + NADH + H+ (R01975, EC 1.1.1.35). Catalysed by enoyl-CoA hydratase / 3-hydroxyacyl-CoA dehydrogenase / 3,2-trans-enoyl-CoA isomerase: EHHADH.
* 5-Hydroxyindoleacetaldehyde => 5-Hydroxyindoleacetate. 5-Hydroxyindoleacetaldehyde + NAD+ + H2O <=> 5-Hydroxyindoleacetate + H+ + NADH (R04903, EC 1.2.1.3). Catalysed by aldehyde dehydrogenase family 9 member A1: ALDH9A1.
* 5-Hydroxyindoleacetaldehyde => 5-Hydroxyindoleacetate. 5-Hydroxyindoleacetaldehyde + Oxygen + H2O <=> 5-Hydroxyindoleacetate + Hydrogen peroxide (R04904, EC 1.2.3.1). Catalysed by aldehyde oxidase: LOC308222647 (308222647), LOC308223291 (308223291).
